A KEGG organism pathway
Organism: Zootoca vivipara (common lizard) (Eukaryotes > Animals > Reptiles > Squamata)
Genes are placed on KEGG's reference pathway by orthology. The organism may not use every step.

Interactions and regulation (reference wiring, genes placed by orthology):
  SPDYA/118075855 [SPDY] activates CDK1 and CDK2.
  Progesterone activates PGR.
  PGR activates PIK3CD group (PIK3CD, PIK3CB, PIK3CA, PIK3R1, PIK3R2, PIK3R3, 118095035 [PIK3CA_B_D]) and MAPK9 group (MAPK9, MAPK10, MAPK8, MAPK14, MAPK13, MAPK11, MAPK12).
  GNAI2 group (GNAI2, GNAI3, 118083183 [GNAI], 118091105 [GNAI]) inhibits ADCY1 group (ADCY1, ADCY2, ADCY3, ADCY4, ADCY5, ADCY6, ADCY7, ADCY8, ADCY9).
  ADCY1 group is linked to PRKACA/PRKACB via 3',5'-Cyclic AMP.
  AURKA activates CPEB4 group (CPEB4, CPEB2, CPEB1, CPEB3, 118083545 [CPEB]) by phosphorylation.
  HSP90AA1/HSP90AB1 activates MOS.
  MOS activates MAP2K1 by phosphorylation.
  MAP2K1 activates MAPK1/MAPK3 by phosphorylation.
  MAPK1/MAPK3 activates RPS6KA2 group (RPS6KA2, RPS6KA6, RPS6KA3, RPS6KA1) by phosphorylation.
  RPS6KA2 group activates BUB1 by phosphorylation.
  RPS6KA2 group inhibits PKMYT1 by phosphorylation.
  PKMYT1 inhibits CDK1 by phosphorylation.
  BUB1 acts indirectly on MAD1L1/MAD2L1/MAD2L2.
  MAD1L1/MAD2L1/MAD2L2 inhibits FZR1.
  FZR1 acts indirectly on ANAPC1 group (ANAPC1, ANAPC2, CDC27, ANAPC4, ANAPC5, CDC16, ANAPC7, CDC23, ANAPC10, ANAPC11, CDC26, ANAPC13, ANAPC15, ANAPC16, 118078795 [APC4], 118079776 [APC12], 118093302 [APC12], 118094682 [APC12]).
  PLK1 activates CDC25B/CDC25C/118092194 [CDC25A] by phosphorylation.
  CDC25B/CDC25C/118092194 [CDC25A] activates CDK1 by dephosphorylation.
  INS activates IGF1R.
  IGF1R acts indirectly on PIK3CD group and KRAS/118094849 [KRAS].
  PIK3CD group is linked to AKT1/AKT3/AKT2 via Phosphatidylinositol-3,4,5-trisphosphate/1-Phosphatidyl-1D-myo-inositol 3,4-bisphosphate.
  AKT1/AKT3/AKT2 activates PDE3B by phosphorylation.
  KRAS/118094849 [KRAS] activates BRAF/RAF1/ARAF.
  IGF1 activates IGF1R.
  CCNB1 binds CDK1.

Genes:
  PIK3CD (118087296): phosphatidylinositol 4,5-bisphosphate 3-kinase catalytic subunit delta isoform isoform X1 [K00922; EC 2.7.1.153]
  PIK3CB (118093522): phosphatidylinositol 4,5-bisphosphate 3-kinase catalytic subunit beta isoform isoform X1 [K00922; EC 2.7.1.153]
  PIK3CA (118093528): phosphatidylinositol 4,5-bisphosphate 3-kinase catalytic subunit alpha isoform isoform X1 [K00922; EC 2.7.1.153]
  118095035: phosphatidylinositol 4,5-bisphosphate 3-kinase catalytic subunit alpha isoform-like isoform X1 [K00922; EC 2.7.1.153]
  CDK1 (118096280): cyclin-dependent kinase 1 [K02087; EC 2.7.11.22, 2.7.11.23]
  BUB1 (118082721): mitotic checkpoint serine\/threonine-protein kinase BUB1 isoform X1 [K02178; EC 2.7.11.1]
  CDK2 (118079609): cyclin-dependent kinase 2 [K02206; EC 2.7.11.22]
  MAD2L1 (118084309): mitotic spindle assembly checkpoint protein MAD2 [K02537]
  CPEB4 (118080305): cytoplasmic polyadenylation element-binding protein [K02602]
  118083545: cytoplasmic polyadenylation element-binding protein [K02602]
  CPEB2 (118083752): cytoplasmic polyadenylation element-binding protein [K02602]
  CPEB1 (118093198): cytoplasmic polyadenylation element-binding protein [K02602]
  CPEB3 (118096514): cytoplasmic polyadenylation element-binding protein [K02602]
  PIK3R1 (118077038): phosphatidylinositol 3-kinase regulatory subunit alpha isoform X1 [K02649]
  PIK3R2 (118085906): phosphatidylinositol 3-kinase regulatory subunit beta [K02649]
  PIK3R3 (118088990): phosphoinositide-3-kinase regulatory subunit alpha/beta/delta [K02649]
  ANAPC1 (118083065): anaphase-promoting complex subunit 1 isoform X1 [K03348]
  ANAPC2 (118078504): anaphase-promoting complex subunit 2 isoform X1 [K03349]
  CDC27 (118094777): cell division cycle protein 27 homolog isoform X1 [K03350]
  118078795: anaphase-promoting complex subunit 4-like [K03351]
  ANAPC4 (118084025): LOW QUALITY PROTEIN: anaphase-promoting complex subunit 4 [K03351]
  ANAPC5 (118076203): anaphase-promoting complex subunit 5 [K03352]
  CDC16 (118085483): cell division cycle protein 16 homolog isoform X1 [K03353]
  ANAPC7 (118075813): anaphase-promoting complex subunit 7 [K03354]
  CDC23 (118080530): cell division cycle protein 23 homolog isoform X1 [K03355]
  ANAPC10 (118083724): anaphase-promoting complex subunit 10 isoform X1 [K03357]
  ANAPC11 (118079748): anaphase-promoting complex subunit 11 [K03358]
  118079776: anaphase-promoting complex subunit CDC26-like [K03359]
  CDC26 (118084086): anaphase-promoting complex subunit CDC26 [K03359]
  118093302: anaphase-promoting complex subunit CDC26-like [K03359]
  118094682: anaphase-promoting complex subunit CDC26-like [K03359]
  FZR1 (118087027): fizzy-related protein homolog [K03364]
  HSP90AA1 (118080471): heat shock protein HSP 90-alpha [K04079]
  HSP90AB1 (118081768): heat shock protein HSP 90-beta [K04079]
  PRKACA (118079980): cAMP-dependent protein kinase catalytic subunit alpha isoform X1 [K04345; EC 2.7.11.11]
  PRKACB (118088233): cAMP-dependent protein kinase catalytic subunit beta isoform X1 [K04345; EC 2.7.11.11]
  BRAF (118090617): serine/threonine-protein kinase B-raf isoform X1 [K04365; EC 2.7.11.1]
  RAF1 (118080671): RAF proto-oncogene serine/threonine-protein kinase isoform X1 [K04366; EC 2.7.11.1]
  MOS (118090443): proto-oncogene serine/threonine-protein kinase mos [K04367; EC 2.7.11.1]
  MAP2K1 (118092724): dual specificity mitogen-activated protein kinase kinase 1 [K04368; EC 2.7.12.2]
  MAPK1 (118075832): mitogen-activated protein kinase 1 [K04371; EC 2.7.11.24]
  MAPK3 (118094794): mitogen-activated protein kinase 3 [K04371; EC 2.7.11.24]
  RPS6KA2 (118081939): ribosomal protein S6 kinase alpha-2 [K04373; EC 2.7.11.1]
  RPS6KA6 (118084391): ribosomal protein S6 kinase alpha-6 isoform X1 [K04373; EC 2.7.11.1]
  RPS6KA3 (118084843): ribosomal protein S6 kinase alpha-3 isoform X1 [K04373; EC 2.7.11.1]
  RPS6KA1 (118087979): ribosomal protein S6 kinase alpha-1 isoform X1 [K04373; EC 2.7.11.1]
  MAPK9 (118080395): mitogen-activated protein kinase 9 isoform X1 [K04440; EC 2.7.11.24]
  MAPK10 (118084127): mitogen-activated protein kinase 10 [K04440; EC 2.7.11.24]
  MAPK8 (118096231): mitogen-activated protein kinase 8 isoform X1 [K04440; EC 2.7.11.24]
  MAPK14 (118088107): mitogen-activated protein kinase 14 isoform X1 [K04441; EC 2.7.11.24]
  MAPK13 (118088847): mitogen-activated protein kinase 13 isoform X1 [K04441; EC 2.7.11.24]
  MAPK11 (118090805): mitogen-activated protein kinase 11 isoform X1 [K04441; EC 2.7.11.24]
  MAPK12 (118091073): mitogen-activated protein kinase 12 isoform X1 [K04441; EC 2.7.11.24]
  AKT1 (118079987): RAC-alpha serine/threonine-protein kinase isoform X1 [K04456; EC 2.7.11.1]
  AKT3 (118081845): RAC-gamma serine/threonine-protein kinase isoform X1 [K04456; EC 2.7.11.1]
  AKT2 (118087137): RAC-beta serine/threonine-protein kinase [K04456; EC 2.7.11.1]
  INS (118089274): insulin [K04526]
  GNAI2 (118080568): guanine nucleotide-binding protein G(i) subunit alpha-2 [K04630]
  118083183: guanine nucleotide-binding protein G(i) subunit alpha-2-like [K04630]
  GNAI3 (118088603): guanine nucleotide-binding protein G(i) subunit alpha [K04630]
  118091105: guanine nucleotide-binding protein G(i) subunit alpha-1 isoform X1 [K04630]
  IGF1R (118092682): insulin-like growth factor 1 receptor [K05087; EC 2.7.10.1]
  IGF1 (118091403): insulin-like growth factor I isoform X1 [K05459]
  CDC25B (118079501): M-phase inducer phosphatase 2 isoform X1 [K05866; EC 3.1.3.48]
  CDC25C (118081558): M-phase inducer phosphatase 3 [K05867; EC 3.1.3.48]
  CCNB1 (118076807): G2/mitotic-specific cyclin-B1 [K05868]
  CCNA2 (118084134): cyclin-A [K06627]
  CCNA1 (118085131): cyclin-A [K06627]
  PLK1 (118093263): serine\/threonine-protein kinase PLK1 [K06631; EC 2.7.11.21]
  PKMYT1 (118094899): membrane-associated tyrosine- and threonine-specific cdc2-inhibitory kinase [K06633; EC 2.7.11.1]
  118092194: M-phase inducer phosphatase 1-like isoform X1 [K06645; EC 3.1.3.48]
  MAD1L1 (118092533): mitotic spindle assembly checkpoint protein MAD1 [K06679]
  KRAS (118090655): GTPase KRas isoform X1 [K07827]
  118094849: GTPase KRas [K07827]
  ADCY1 (118077681): adenylate cyclase type 1 [K08041; EC 4.6.1.1]
  ADCY2 (118077623): adenylate cyclase type 2 isoform X1 [K08042; EC 4.6.1.1]
  ADCY3 (118082958): adenylate cyclase type 3 [K08043; EC 4.6.1.1]
  ADCY4 (118078718): adenylate cyclase type 4 isoform X1 [K08044; EC 4.6.1.1]
  ADCY5 (118091724): adenylate cyclase type 5 isoform X1 [K08045; EC 4.6.1.1]
  ADCY6 (118077506): adenylate cyclase type 6 [K08046; EC 4.6.1.1]
  ADCY7 (118085993): adenylate cyclase type 7 isoform X1 [K08047; EC 4.6.1.1]
  ADCY8 (118089989): LOW QUALITY PROTEIN: adenylate cyclase type 8 [K08048; EC 4.6.1.1]
  ADCY9 (118092905): adenylate cyclase type 9 [K08049; EC 4.6.1.1]
  PGR (118085270): progesterone receptor [K08556]
  118075855: speedy [K08694]
  SPDYA (118083252): speedy [K08694]
  STK10 (118080292): serine\/threonine-protein kinase 10 [K08837; EC 2.7.11.1]
  ARAF (118097605): serine/threonine-protein kinase A-Raf isoform X1 [K08845; EC 2.7.11.1]
  KIF22 (118094816): kinesin family member 22 [K10403]
  AURKA (118088886): aurora kinase A isoform X1 [K11481; EC 2.7.11.1]
  ANAPC13 (118093509): anaphase-promoting complex subunit 13 [K12456]
  PDE3B (118091121): cGMP-inhibited 3',5'-cyclic phosphodiesterase B [K13296; EC 3.1.4.17]
  MAD2L2 (118087895): mitotic spindle assembly checkpoint protein MAD2B [K13728]
  CCNB2 (118093314): G2/mitotic-specific cyclin-B2 [K21770]
  118084258: G2/mitotic-specific cyclin-B3 [K21771]
  ANAPC15 (118085767): anaphase-promoting complex subunit 15 isoform X1 [K25228]
  ANAPC16 (118096193): anaphase-promoting complex subunit 16 isoform X1 [K25229]

The pathway described above: Progesterone-mediated oocyte maturation - Zootoca vivipara (common lizard)
KEGG pathway zvi04914
Class: Organismal Systems > Endocrine system
